Photosystem I in Acidiplasma sp.

Genome GCF_031201125.1 (Thermoplasmatota); 1 of 17 orthologous groups present.

- Ycf3, Photosystem I assembly protein Ycf3, contains TPR repeats (COG5713): RE470_RS02425 (WP_048101025.1, 658 aa)
Not found in this genome: PsaA (COG5701), PsaB (COG5702), PsaC (COG5703), PsaD (COG5704), PsaE (COG5705), PsaF (COG5706), PsaI (COG5707), PsaJ (COG5708), PsaK (COG5709), PsaL (COG5710), PsaM (COG5711), Ycf4 (COG5712), Ycf37 (COG5714), Ycf33 (COG5715), LHCA5 (COG5743), PsaX (COG5745)
